L-tryptophan biosynthesis in Adonisia turfae CCMR0081

Class: Amino-acid biosynthesis. Proteins placed by automatic annotation (unreviewed entries).

Sub-pathway: L-tryptophan from chorismate
Step 2 of 5: anthranilate phosphoribosyltransferase (EC 2.4.2.18). Genes: trpD (DXZ20_03820, A0A6M0RG03)
  N-(5-phospho-beta-D-ribosyl)anthranilate + diphosphate = 5-phospho-alpha-D-ribose 1-diphosphate + anthranilate [RHEA:11768]
Step 3 of 5: phosphoribosylanthranilate isomerase (EC 5.3.1.24). Genes: trpF (DXZ20_32120, A0A6M0RVE2)
  N-(5-phospho-beta-D-ribosyl)anthranilate = 1-(2-carboxyphenylamino)-1-deoxy-D-ribulose 5-phosphate [RHEA:21540]
Step 4 of 5: indole-3-glycerol-phosphate synthase (EC 4.1.1.48). Genes: trpC (DXZ20_13125, A0A6M0RLG7)
  1-(2-carboxyphenylamino)-1-deoxy-D-ribulose 5-phosphate + H(+) = (1S,2R)-1-C-(indol-3-yl)glycerol 3-phosphate + CO2 + H2O [RHEA:23476]
Step 5 of 5: tryptophan synthase (EC 4.2.1.20). Genes: trpB (DXZ20_01445, A0A6M0RF49), trpA (DXZ20_01440, A0A6M0RFH5), trpA (DXZ20_21890, A0A6M0RPR4), trpB (DXZ20_28615, A0A6M0RTN5)
  (1S,2R)-1-C-(indol-3-yl)glycerol 3-phosphate + L-serine = D-glyceraldehyde 3-phosphate + L-tryptophan + H2O [RHEA:10532]
